Nucleotide metabolism > pyrimidines > catabolism > dihydopyrimidine aminohydrolase (PYD2)
Brachypodium distachyon, MapMan bin assignment (PLAZA 5.0)

Identifier: 6.2.4.4
Parent bin: Nucleotide metabolism > pyrimidines > catabolism

Genes assigned to this bin (1):
- LOC100846794 (dihydropyrimidinase)
